Pathway: Fatty acid degradation - Edaphobacter albus
KEGG pathway edg00071
Organism: Edaphobacter albus (Prokaryotes > Bacteria > Acidobacteriota > Edaphobacter)
Projected from a reference pathway through KEGG orthologs, so not all of it need apply to this organism.
Class: Metabolism > Lipid metabolism

[Reactions]
* (S)-3-Hydroxyhexadecanoyl-CoA <=> 3-Oxopalmitoyl-CoA. (S)-3-Hydroxyhexadecanoyl-CoA + NAD+ <=> 3-Oxopalmitoyl-CoA + NADH + H+ (R04737, EC 1.1.1.35). Catalysed by 3-hydroxyacyl-CoA dehydrogenase: H7846_08335.
* 3-Oxopalmitoyl-CoA <=> Tetradecanoyl-CoA + Acetyl-CoA. Tetradecanoyl-CoA + Acetyl-CoA <=> CoA + 3-Oxopalmitoyl-CoA (R03991, EC 2.3.1.16). Catalysed by acetyl-CoA acyltransferase: H7846_08340.
* (S)-3-Hydroxytetradecanoyl-CoA <=> 3-Oxotetradecanoyl-CoA. (S)-3-Hydroxytetradecanoyl-CoA + NAD+ <=> 3-Oxotetradecanoyl-CoA + NADH (R04739, EC 1.1.1.35). Catalysed by 3-hydroxyacyl-CoA dehydrogenase: H7846_08335.
* 3-Oxotetradecanoyl-CoA <=> Lauroyl-CoA + Acetyl-CoA. Lauroyl-CoA + Acetyl-CoA <=> CoA + 3-Oxotetradecanoyl-CoA (R03858, EC 2.3.1.16). Catalysed by acetyl-CoA acyltransferase: H7846_08340.
* (S)-3-Hydroxydodecanoyl-CoA <=> 3-Oxododecanoyl-CoA. (S)-3-Hydroxydodecanoyl-CoA + NAD+ <=> 3-Oxododecanoyl-CoA + NADH + H+ (R04741, EC 1.1.1.35). Catalysed by 3-hydroxyacyl-CoA dehydrogenase: H7846_08335.
* 3-Oxododecanoyl-CoA <=> Decanoyl-CoA + Acetyl-CoA. Decanoyl-CoA + Acetyl-CoA <=> CoA + 3-Oxododecanoyl-CoA (R04742, EC 2.3.1.16). Catalysed by acetyl-CoA acyltransferase: H7846_08340.
* (S)-Hydroxydecanoyl-CoA <=> 3-Oxodecanoyl-CoA. (S)-Hydroxydecanoyl-CoA + NAD+ <=> 3-Oxodecanoyl-CoA + NADH + H+ (R04743, EC 1.1.1.35). Catalysed by 3-hydroxyacyl-CoA dehydrogenase: H7846_08335.
* 3-Oxodecanoyl-CoA <=> Octanoyl-CoA + Acetyl-CoA. Octanoyl-CoA + Acetyl-CoA <=> CoA + 3-Oxodecanoyl-CoA (R03778, EC 2.3.1.16). Catalysed by acetyl-CoA acyltransferase: H7846_08340.
* (S)-3-Hydroxyoctanoyl-CoA <=> 3-Oxooctanoyl-CoA. (S)-3-Hydroxyoctanoyl-CoA + NAD+ <=> 3-Oxooctanoyl-CoA + NADH + H+ (R04745, EC 1.1.1.35). Catalysed by 3-hydroxyacyl-CoA dehydrogenase: H7846_08335.
* 3-Oxooctanoyl-CoA <=> Hexanoyl-CoA + Acetyl-CoA. Hexanoyl-CoA + Acetyl-CoA <=> CoA + 3-Oxooctanoyl-CoA (R04747, EC 2.3.1.16). Catalysed by acetyl-CoA acyltransferase: H7846_08340.
* (S)-Hydroxyhexanoyl-CoA <=> 3-Oxohexanoyl-CoA. (S)-Hydroxyhexanoyl-CoA + NAD+ <=> 3-Oxohexanoyl-CoA + NADH + H+ (R04748, EC 1.1.1.35). Catalysed by 3-hydroxyacyl-CoA dehydrogenase: H7846_08335.
* 3-Oxohexanoyl-CoA <=> Butanoyl-CoA + Acetyl-CoA. Acetyl-CoA + Butanoyl-CoA <=> CoA + 3-Oxohexanoyl-CoA (R01177, EC 2.3.1.16, 2.3.1.9). Catalysed by acetyl-CoA C-acetyltransferase: H7846_04910; acetyl-CoA acyltransferase: H7846_08340.
* (S)-3-Hydroxybutanoyl-CoA <=> Acetoacetyl-CoA. (S)-3-Hydroxybutanoyl-CoA + NAD+ <=> Acetoacetyl-CoA + NADH + H+ (R01975, EC 1.1.1.35). Catalysed by 3-hydroxyacyl-CoA dehydrogenase: H7846_08335.
* Acetoacetyl-CoA <=> Acetyl-CoA. 2 Acetyl-CoA <=> CoA + Acetoacetyl-CoA (R00238, EC 2.3.1.16, 2.3.1.9). Catalysed by acetyl-CoA C-acetyltransferase: H7846_04910; acetyl-CoA acyltransferase: H7846_08340.
* Primary alcohol <=> Aldehyde. Primary alcohol + NAD+ <=> Aldehyde + NADH + H+ (R00623, EC 1.1.1.1). Catalysed by alcohol dehydrogenase, propanol-preferring: H7846_17820.
